Organism: Mangrovibacter phragmitis. Proteins placed by automatic annotation (unreviewed entries).

Member: diguanylate cyclase (EC 2.7.7.65). Genes: A9B99_02725 (A0A1B7L8J2)
  2 GTP = 3',3'-c-di-GMP + 2 diphosphate [RHEA:24898]

Pathway: 3',5'-cyclic di-GMP biosynthesis (purine metabolism) in Mangrovibacter phragmitis.
